# Cellular respiration > oxidative phosphorylation > cytochrome c > CCM cytochrome c maturation system (system I) > apocytochrome-heme assembly complex > component CcmH

Organism: Oryza sativa Kitaake
Source: MapMan bin assignment (PLAZA 5.0)

Genes assigned to this bin (1):
- OsKitaake02g122100

Identifier: 2.4.4.2.3.3
Parent bin: Cellular respiration > oxidative phosphorylation > cytochrome c > CCM cytochrome c maturation system (system I) > apocytochrome-heme assembly complex
